A KEGG organism pathway
Organism: Herpailurus yagouaroundi (jaguarundi) (Eukaryotes > Animals > Mammals > Carnivora)
Genes are placed on KEGG's reference pathway by orthology. The organism may not use every step.

Genes:
- PLCG2 (121009974): 1-phosphatidylinositol 4,5-bisphosphate phosphodiesterase gamma-2 [K05859; EC 3.1.4.11]
- CCNG1 (121010428): cyclin-G1 [K10145]
- CDC25C (121010761): M-phase inducer phosphatase 3 isoform X1 [K05867; EC 3.1.3.48]
- NOTCH3 (121010925): LOW QUALITY PROTEIN: neurogenic locus notch homolog protein 3 [K20995]
- PIK3R2 (121011002): phosphatidylinositol 3-kinase regulatory subunit beta [K02649]
- CDC25A (121011146): M-phase inducer phosphatase 1 isoform X1 [K06645; EC 3.1.3.48]
- RHOA (121011198): transforming protein RhoA [K04513]
- RASSF1 (121011244): ras association domain-containing protein 1 isoform X1 [K09850]
- CCNE1 (121011326): G1/S-specific cyclin-E1 [K06626]
- PAK4 (121011476): serine/threonine-protein kinase PAK 4 isoform X1 [K05734; EC 2.7.11.1]
- PTGS2 (121011859): prostaglandin G/H synthase 2 [K11987; EC 1.14.99.1]
- APC (121011897): adenomatous polyposis coli protein isoform X1 [K02085]
- TNR (121011911): tenascin-R isoform X1 [K06252]
- TNN (121011915): tenascin-N [K06252]
- E2F1 (121012039): transcription factor E2F1 [K17454]
- MMP9 (121012098): matrix metalloproteinase-9 [K01403; EC 3.4.24.35]
- PLCG1 (121012188): 1-phosphatidylinositol 4,5-bisphosphate phosphodiesterase gamma-1 isoform X1 [K01116; EC 3.1.4.11]
- EFNA5 (121012211): ephrin-A5 isoform X1 [K05462]
- DNMT3B (121012317): DNA (cytosine-5)-methyltransferase 3B isoform X1 [K17399; EC 2.1.1.37]
- CDC25B (121012441): LOW QUALITY PROTEIN: M-phase inducer phosphatase 2 [K05866; EC 3.1.3.48]
- SLC7A1 (121012794): high affinity cationic amino acid transporter 1 [K13863]
- IKBKB (121012848): inhibitor of nuclear factor kappa-B kinase subunit beta isoform X1 [K07209; EC 2.7.11.10]
- EZR (121013243): LOW QUALITY PROTEIN: ezrin [K08007]
- DNMT1 (121013960): DNA (cytosine-5)-methyltransferase 1 isoform X1 [K00558; EC 2.1.1.37]
- HNRNPK (121014222): heterogeneous nuclear ribonucleoprotein K isoform X1 [K12886]
- HDAC4 (121014346): histone deacetylase 4 isoform X1 [K11406; EC 3.5.1.98]
- IRS1 (121014485): insulin receptor substrate 1 [K16172]
- ZEB1 (121014647): zinc finger E-box-binding homeobox 1 isoform X1 [K09299]
- BMI1 (121014729): polycomb complex protein BMI-1 [K11459]
- VIM (121014759): vimentin [K07606]
- PIK3R1 (121014969): phosphatidylinositol 3-kinase regulatory subunit alpha isoform X1 [K02649]
- PRKCA (121015308): protein kinase C alpha type isoform X1 [K02677; EC 2.7.11.13]
- SHC1 (121015654): SHC-transforming protein 1 isoform X1 [K06279]
- MAPK7 (121015826): mitogen-activated protein kinase 7 [K04464; EC 2.7.11.24]
- TP53 (121015982): cellular tumor antigen p53 [K04451]
- PRKCE (121016336): protein kinase C epsilon type isoform X1 [K18050; EC 2.7.11.13]
- PTEN (121016570): phosphatidylinositol 3,4,5-trisphosphate 3-phosphatase and dual-specificity protein phosphatase PTEN isoform X1 [K01110; EC 3.1.3.16, 3.1.3.48, 3.1.3.67]
- WNT3A (121016686): protein Wnt-3a [K00312]
- EGFR (121017018): epidermal growth factor receptor [K04361; EC 2.7.10.1]
- CRK (121017297): adapter molecule crk isoform X1 [K04438]
- PDGFA (121017467): platelet-derived growth factor subunit A isoform X1 [K04359]
- FSCN1 (121017538): fascin [K23551]
- GRB2 (121017912): growth factor receptor-bound protein 2 [K04364]
- RPTOR (121018030): regulatory-associated protein of mTOR isoform X1 [K07204]
- PRKCG (121018827): protein kinase C gamma type isoform X1 [K19663; EC 2.7.11.13]
- PRKCB (121019369): protein kinase C beta type isoform X1 [K19662; EC 2.7.11.13]
- SOCS1 (121019519): suppressor of cytokine signaling 1 [K04694]
- CREBBP (121019602): E1A/CREB-binding protein [K04498; EC 2.3.1.48]
- UBE2I (121019734): SUMO-conjugating enzyme UBC9 [K10577]
- ABCC1 (121019816): multidrug resistance-associated protein 1 [K05665; EC 7.6.2.3]
- CYP24A1 (121019910): vitamin D3 24-hydroxylase [K07436; EC 1.14.15.16]
- WNT3 (121020143): proto-oncogene Wnt-3 isoform X1 [K00312]
- ITGB3 (121020145): integrin beta-3 [K06493]
- SOX4 (121020442): transcription factor SOX-4 [K23581]
- E2F3 (121020536): transcription factor E2F3 [K06620]
- PIK3CD (121020585): phosphatidylinositol 4,5-bisphosphate 3-kinase catalytic subunit delta isoform isoform X1 [K00922; EC 2.7.1.153]
- TGFB2 (121020862): transforming growth factor beta-2 proprotein isoform X1 [K13376]
- MTOR (121021042): serine/threonine-protein kinase mTOR isoform X1 [K07203; EC 2.7.11.1]
- MCL1 (121021049): induced myeloid leukemia cell differentiation protein Mcl-1 [K02539]
- APC2 (121021383): adenomatous polyposis coli protein 2 [K02085]
- MAP2K2 (121021465): dual specificity mitogen-activated protein kinase kinase 2 isoform X1 [K04369; EC 2.7.12.2]
- SLC45A3 (121021598): solute carrier family 45 member 3 [K15379]
- MDM4 (121021664): protein Mdm4 [K10127]
- CCND2 (121021950): G1/S-specific cyclin-D2 [K10151]
- MAPK3 (121022226): mitogen-activated protein kinase 3 [K04371; EC 2.7.11.24]
- TNXB (121022329): LOW QUALITY PROTEIN: tenascin-X [K06252]
- HRAS (121022826): GTPase HRas isoform X1 [K02833]
- NOTCH1 (121022839): neurogenic locus notch homolog protein 1 [K02599]
- MAPK1 (121023018): mitogen-activated protein kinase 1 [K04371; EC 2.7.11.24]
- E2F2 (121023030): transcription factor E2F2 [K09389]
- CRKL (121023034): crk-like protein [K04438]
- STMN1 (121023591): stathmin [K04381]
- CDCA5 (121023637): sororin isoform X1 [K17390]
- CCND1 (121023852): G1/S-specific cyclin-D1 isoform X1 [K04503]
- IRS2 (121024217): insulin receptor substrate 2 [K07187]
- FZD3 (121024748): frizzled-3 isoform X1 [K02329]
- EFNA1 (121024990): ephrin-A1 isoform X1 [K05462]
- EFNA4 (121025193): ephrin-A4 [K05462]
- EFNA3 (121025312): ephrin-A3 [K05462]
- HDAC1 (121025405): histone deacetylase 1 isoform X1 [K06067; EC 3.5.1.98]
- PIK3R3 (121027050): phosphatidylinositol 3-kinase regulatory subunit gamma [K02649]
- NRAS (121027738): GTPase NRas [K07828]
- NOTCH2 (121027802): neurogenic locus notch homolog protein 2 isoform X1 [K20994]
- EZH2 (121028154): histone-lysine N-methyltransferase EZH2 isoform X1 [K11430; EC 2.1.1.356]
- MET (121028446): hepatocyte growth factor receptor isoform X1 [K05099; EC 2.7.10.1]
- CDK6 (121028738): cyclin-dependent kinase 6 [K02091; EC 2.7.11.22]
- ABCB1 (121028771): ATP-dependent translocase ABCB1 isoform X1 [K05658; EC 7.6.2.2]
- BAK1 (121029294): bcl-2 homologous antagonist/killer [K14021]
- CDKN1A (121029363): cyclin-dependent kinase inhibitor 1 [K06625]
- PIM1 (121029375): serine/threonine-protein kinase pim-1 [K04702; EC 2.7.11.1]
- VEGFA (121029504): vascular endothelial growth factor A [K05448]
- HDAC2 (121029931): histone deacetylase 2 isoform X1 [K06067; EC 3.5.1.98]
- MARCKS (121030081): myristoylated alanine-rich C-kinase substrate [K12561]
- ZEB2 (121030518): zinc finger E-box-binding homeobox 2 isoform X1 [K23560]
- HOXD10 (121030734): homeobox protein Hox-D10 [K09295]
- GLS (121030836): glutaminase kidney isoform, mitochondrial isoform X1 [K01425; EC 3.5.1.2]
- BMPR2 (121030926): bone morphogenetic protein receptor type-2 [K04671; EC 2.7.11.30]
- SOS2 (121031737): son of sevenless homolog 2 isoform X1 [K03099]
- NFKB1 (121031875): nuclear factor NF-kappa-B p105 subunit isoform X1 [K02580]
- RPS6KA5 (121032189): ribosomal protein S6 kinase alpha-5 isoform X1 [K04445; EC 2.7.11.1]
- DICER1 (121032251): endoribonuclease Dicer isoform X1 [K11592; EC 3.1.26.-]
- BCL2 (121032687): apoptosis regulator Bcl-2 [K02161]
- SERPINB5 (121032833): serpin B5 [K10139]
- ROCK1 (121033118): rho-associated protein kinase 1 isoform X1 [K04514; EC 2.7.11.39]
- TRIM71 (121033609): E3 ubiquitin-protein ligase TRIM71 [K12035; EC 2.3.2.27]
- PIK3CB (121033733): phosphatidylinositol 4,5-bisphosphate 3-kinase catalytic subunit beta isoform [K00922; EC 2.7.1.153]
- PIK3CA (121034018): phosphatidylinositol 4,5-bisphosphate 3-kinase catalytic subunit alpha isoform [K00922; EC 2.7.1.153]
- TP63 (121034145): tumor protein 63 isoform X1 [K10149]
- 121034522: cyclin-dependent kinase inhibitor 2A [K06621]
- RECK (121034664): reversion-inducing cysteine-rich protein with Kazal motifs isoform X1 [K17461]
- TNC (121034886): tenascin isoform X1 [K06252]
- ABL1 (121035113): tyrosine-protein kinase ABL1 [K06619; EC 2.7.10.2]
- ATM (121035348): serine-protein kinase ATM isoform X1 [K04728; EC 2.7.11.1]
- RDX (121035357): radixin isoform X1 [K05762]
- PDGFRA (121035565): platelet-derived growth factor receptor alpha [K04363; EC 2.7.10.1]
- ST14 (121035642): suppressor of tumorigenicity 14 protein [K08670; EC 3.4.21.109]
- SIRT1 (121036697): NAD-dependent protein deacetylase sirtuin-1 isoform X1 [K11411; EC 2.3.1.286]
- DDIT4 (121036765): DNA damage-inducible transcript 4 protein [K08270]
- PLAU (121036806): urokinase-type plasminogen activator [K01348; EC 3.4.21.73]
- PDCD4 (121037222): programmed cell death protein 4 isoform X1 [K16865]
- SPRY2 (121037811): protein sprouty homolog 2 isoform X1 [K17383]
- ITGA5 (121038440): integrin alpha-5 [K06484]
- KRAS (121038809): GTPase KRas isoform X1 [K07827]
- CDKN1B (121038909): cyclin-dependent kinase inhibitor 1B [K06624]
- FGFR3 (121039432): fibroblast growth factor receptor 3 isoform X1 [K05094; EC 2.7.10.1]
- CASP3 (121039672): caspase-3 isoform X1 [K02187; EC 3.4.22.56]
- EP300 (121040286): histone acetyltransferase p300 isoform X1 [K04498; EC 2.3.1.48]
- PDGFB (121040328): platelet-derived growth factor subunit B isoform X1 [K17386]
- HMOX1 (121040433): heme oxygenase 1 [K00510; EC 1.14.14.18]
- TIMP3 (121040454): metalloproteinase inhibitor 3 [K16866]
- MDM2 (121040772): E3 ubiquitin-protein ligase Mdm2 isoform X1 [K06643; EC 2.3.2.27]
- HMGA2 (121040802): high mobility group protein HMGI-C isoform X1 [K09283]
- GLS2 (121040913): glutaminase liver isoform, mitochondrial isoform X1 [K01425; EC 3.5.1.2]
- ERBB3 (121040944): receptor tyrosine-protein kinase erbB-3 isoform X1 [K05084; EC 2.7.10.1]
- RAF1 (121041241): RAF proto-oncogene serine/threonine-protein kinase isoform X1 [K04366; EC 2.7.11.1]
- FOXP1 (121041381): forkhead box protein P1 isoform X1 [K23582]
- THBS1 (121041482): thrombospondin-1 [K16857]
- BMF (121041494): LOW QUALITY PROTEIN: bcl-2-modifying factor [K17460]
- SHC4 (121041673): SHC-transforming protein 4 [K17449]
- TPM1 (121041798): tropomyosin alpha-1 chain isoform X1 [K10373]
- MAP2K1 (121041863): dual specificity mitogen-activated protein kinase kinase 1 isoform X1 [K04368; EC 2.7.12.2]
- KIF23 (121041912): kinesin-like protein KIF23 isoform X1 [K17387]
- MMP16 (121042667): matrix metalloproteinase-16 isoform X1 [K07996; EC 3.4.24.-]
- CCNE2 (121042720): G1/S-specific cyclin-E2 isoform X1 [K06626]
- ZFPM2 (121042842): zinc finger protein ZFPM2 isoform X1 [K17442]
- MYC (121042977): myc proto-oncogene protein [K04377]
- CD44 (121043547): CD44 antigen isoform X1 [K06256]
- DNMT3A (121044206): DNA (cytosine-5)-methyltransferase 3A isoform X1 [K17398; EC 2.1.1.37]
- CYP1B1 (121044356): cytochrome P450 family 1 subfamily B1 [K07410; EC 1.14.14.1]
- SOS1 (121044367): son of sevenless homolog 1 isoform X1 [K03099]
- BCL2L11 (121044434): bcl-2-like protein 11 isoform X1 [K16341]
- IGF2BP1 (121044826): insulin-like growth factor 2 mRNA-binding protein 1 isoform X1 [K17391]
- ERBB2 (121044914): receptor tyrosine-protein kinase erbB-2 isoform X1 [K05083; EC 2.7.10.1]
- PDGFRB (121045013): platelet-derived growth factor receptor beta isoform X1 [K05089; EC 2.7.10.1]
- STAT3 (121045024): signal transducer and activator of transcription 3 isoform X1 [K04692]
- BRCA1 (121045059): breast cancer type 1 susceptibility protein isoform X1 [K10605; EC 2.3.2.27]
- HDAC5 (121045082): histone deacetylase 5 isoform X1 [K11406; EC 3.5.1.98]

The pathway described above: MicroRNAs in cancer - Herpailurus yagouaroundi (jaguarundi)
KEGG pathway pyu05206
Class: Human Diseases > Cancer: overview

MicroRNA (miRNA) is a cluster of small non-encoding RNA molecules of 21 - 23 nucleotides in length, which controls gene expression post-transcriptionally either via the degradation of target mRNAs or the inhibition of protein translation. Using high-throughput profiling, dysregulation of miRNAs has been widely observed in different stages of cancer. The upregulation (overexpression) of specific miRNAs could lead to the repression of tumor suppressor gene expression, and conversely the downregulation of specific miRNAs could result in an increase of oncogene expression; both these situations induce subsequent malignant effects on cell proliferation, differentiation, and apoptosis that lead to tumor growth and progress. The miRNA signatures of cancer observed in various studies differ significantly. These inconsistencies occur due to the differences in the study populations and methodologies used. This pathway map shows the summarized results from various studies in 9 cancers, each of which is presented in a review article.

Related pathways:
- Colorectal cancer; Glioma; Prostate cancer; Bladder cancer; Small cell lung cancer; Non-small cell lung cancer
